Glycerophospholipid metabolism in Brevibacillus agri BAB 2500 (part 1 of 2)
Subsystem of AGORA2 Brevibacillus agri BAB 2500, a genome-scale metabolic model of Brevibacillus agri BAB 2500, version 2.01. It holds 178 reactions and 27 genes.

- 14-methyl-hexa-decanoyl-ACP + Coenzyme A <-> acyl carrier protein + fa12coa,Anteiso-C17:0 CoA Anteisoheptadecanoyl-CoA in the cytosol. 14-methyl-hexa-decanoyl-ACP[acyl-carrier-protein] transferase (EC 2.3.1.180), encoded by g.25856.CDS.3297 or g.25856.CDS.4044 or g.25856.CDS.4481 or g.25856.CDS.4988.
- 2-methylbutanoyl-CoA(4-) + acyl carrier protein <-> 2-methylbutanoyl-ACP,2-methylbutyryl-ACP + Coenzyme A in the cytosol. 2-methylbutanoyl-CoA[acyl-carrier-protein] transferase (EC 2.3.1.180), encoded by g.25856.CDS.3297 or g.25856.CDS.4044 or g.25856.CDS.4481 or g.25856.CDS.4988.
- 12-methyl-tetra-decanoyl-ACP + Coenzyme A <-> acyl carrier protein + fa4coa,Anteiso-C15:0 CoA Anteisopentadecanoyl-CoA in the cytosol. 12-methyl-tetra-decanoyl-ACP[acyl-carrier-protein] transferase (EC 2.3.1.180), encoded by g.25856.CDS.4044 or g.25856.CDS.4481 or g.25856.CDS.4988 or g.25856.CDS.3297.
- acyl carrier protein + isobutyryl-CoA(4-) <-> 2-methylpropionyl-ACP,isobutyryl-ACP + Coenzyme A in the cytosol. 2-methylpropionyl-CoA[acyl-carrier-protein] transferase (EC 2.3.1.180), encoded by g.25856.CDS.4044 or g.25856.CDS.4481 or g.25856.CDS.4988 or g.25856.CDS.3297.
- 14-methyl-pentadecanoyl-ACP + Coenzyme A <-> acyl carrier protein + fa6coa,Iso-C16:0 CoA Isohexadecanoyl-CoA in the cytosol. 14-methyl-pentadecanoyl-ACP[acyl-carrier-protein] transferase (EC 2.3.1.180), encoded by g.25856.CDS.3297 or g.25856.CDS.4481 or g.25856.CDS.4988 or g.25856.CDS.4044.
- 15-methyl-hexa-decanoyl-ACP + Coenzyme A <-> acyl carrier protein + fa11coa, Iso-C17:0 CoA Isoheptadecanoyl-CoA in the cytosol. 15-methyl-hexa-decanoyl-ACP[acyl-carrier-protein] transferase (EC 2.3.1.180), encoded by g.25856.CDS.4044 or g.25856.CDS.4481 or g.25856.CDS.4988 or g.25856.CDS.3297.
- 13-methyl-tetra-decanoyl-ACP + Coenzyme A <-> acyl carrier protein + fa3coa,Iso-C15:0 CoA Isopentadecanoyl-CoA in the cytosol. 13-methyl-tetra-decanoyl-ACP[acyl-carrier-protein] transferase (EC 2.3.1.180), encoded by g.25856.CDS.3297 or g.25856.CDS.4044 or g.25856.CDS.4481 or g.25856.CDS.4988.
- 12-methyl-tridecanoyl-ACP + Coenzyme A <-> acyl carrier protein + fa1coa,Iso-C14:0 CoA Isotetradecanoyl-CoA in the cytosol. 12-methyl-tridecanoyl-ACP[acyl-carrier-protein] transferase (EC 2.3.1.180), encoded by g.25856.CDS.3297 or g.25856.CDS.4044 or g.25856.CDS.4988 or g.25856.CDS.4481.
- acyl carrier protein + Isovaleryl-CoA <-> 3-methylbutanoyl-ACP,isovaleryl-ACP + Coenzyme A in the cytosol. 3-methylbutanoyl-CoA[acyl-carrier-protein] transferase (EC 2.3.1.180), encoded by g.25856.CDS.3297 or g.25856.CDS.4044 or g.25856.CDS.4481 or g.25856.CDS.4988.
- Coenzyme A + Palmitoyl-ACP (n-C16:0ACP) <-> acyl carrier protein + Palmitoyl-CoA (n-C16:0CoA) in the cytosol. hexadecanoyl-ACP[acyl-carrier-protein] transferase (EC 2.3.1.180), encoded by g.25856.CDS.4044 or g.25856.CDS.4988 or g.25856.CDS.4481 or g.25856.CDS.3297.
- Coenzyme A + Octadecanoyl-ACP (n-C18:0ACP) <-> acyl carrier protein + Stearoyl-CoA (n-C18:0CoA) in the cytosol. stearyl-ACP[acyl-carrier-protein] transferase (EC 2.3.1.180), encoded by g.25856.CDS.3297 or g.25856.CDS.4044 or g.25856.CDS.4481 or g.25856.CDS.4988.
- Coenzyme A + Myristoyl-ACP (n-C14:0ACP) <-> acyl carrier protein + Tetradecanoyl-CoA (n-C14:0CoA) in the cytosol. tetradecanoyl-ACP[acyl-carrier-protein] transferase (EC 2.3.1.180), encoded by g.25856.CDS.3297 or g.25856.CDS.4044 or g.25856.CDS.4481 or g.25856.CDS.4988.
- 1-tetradecanoyl-sn-glycerol 3-phosphate + Tetradecanoyl-CoA (n-C14:0CoA) -> Coenzyme A + 1,2-ditetradecanoyl-sn-glycerol 3-phosphate in the cytosol. myristoyl-1-acylglycerol-3-phosphate O-acyltransferase (EC 2.3.1.51), encoded by g.25856.CDS.2221.
- CTP + proton + 1,2-ditetradecanoyl-sn-glycerol 3-phosphate -> CDP-1,2-ditetradecanoylglycerol + Diphosphate in the cytosol. CDP-diacylglycerol synthetase (n-C14:0) (EC 2.7.7.41), encoded by g.25856.CDS.4133.
- CDP-1,2-ditetradecanoylglycerol + Glycerol 3-phosphate -> CMP + proton + Phosphatidylglycerophosphate (ditetradecanoyl, n-C14:0) in the cytosol. Phosphatidylglycerol synthase (n-C14:0) (EC 2.7.8.5), encoded by g.25856.CDS.4859 or g.25856.CDS.2267.
- CDP-1,2-ditetradecanoylglycerol + L-serine -> CMP + proton + phosphatidylserine (ditetradecanoyl, n-C14:0) in the cytosol. Phosphatidylserine syntase (n-C14:0) (EC 2.7.8.8), encoded by g.25856.CDS.1123.
- proton + phosphatidylserine (ditetradecanoyl, n-C14:0) -> Carbon dioxide + phosphatidylethanolamine (ditetradecanoyl, n-C14:0) in the cytosol. Phosphatidylserine decarboxylase (n-C14:0) (EC 4.1.1.65), encoded by g.25856.CDS.5525.
- 1-octadecanoyl-sn-glycerol 3-phosphate + Stearoyl-CoA (n-C18:0CoA) -> Coenzyme A + 1,2-dioctadecanoyl-sn-glycerol 3-phosphate in the cytosol. stearoyl-1-acylglycerol-3-phosphate O-acyltransferase (EC 2.3.1.51), encoded by g.25856.CDS.2221.
- CTP + proton + 1,2-dioctadecanoyl-sn-glycerol 3-phosphate -> CDP-1,2-dioctadecanoylglycerol + Diphosphate in the cytosol. CDP-diacylglycerol synthetase (n-C18:0) (EC 2.7.7.41), encoded by g.25856.CDS.4133.
- CDP-1,2-dioctadecanoylglycerol + Glycerol 3-phosphate -> CMP + proton + Phosphatidylglycerophosphate (dioctadecanoyl, n-C18:0) in the cytosol. Phosphatidylglycerol synthase (n-C18:0) (EC 2.7.8.5), encoded by g.25856.CDS.4859 or g.25856.CDS.2267.
- Water + Phosphatidylglycerophosphate (dioctadecanoyl, n-C18:0) -> Phosphatidylglycerol (dioctadecanoyl, n-C18:0) + hydrogenphosphate in the cytosol. phosphatidylglycerol phosphate phosphatase (n-C18:0) (EC 3.1.3.27), no gene assigned.
- 2 Phosphatidylglycerol (dioctadecanoyl, n-C18:0) <-> cardiolipin (tetraoctadecanoyl, n-C18:0) + Glycerol in the cytosol. stearoyl-cardiolipin synthase (EC 2.7.8.-), encoded by g.25856.CDS.879 or g.25856.CDS.3356.
- 2 Phosphatidylglycerol (ditetradecanoyl, n-C14:0) <-> cardiolipin (tetratetradecanoyl, n-C14:0) + Glycerol in the cytosol. myristoyl-cardiolipin synthase (EC 2.7.8.-), encoded by g.25856.CDS.3356 or g.25856.CDS.879.
- 2 Phosphatidylglycerol (dihexadecanoyl, n-C16:0) <-> cardiolipin (tetrahexadecanoyl, n-C16:0) + Glycerol in the cytosol. palmitoyl-cardiolipin synthase (EC 2.7.8.-), encoded by g.25856.CDS.879 or g.25856.CDS.3356.
- 2 Phosphatidylglycerol (12-methyl-tetradecanoyl, anteiso-C15) <-> cardiolipin (12-methyl-tetradecanoyl, anteiso-C15) + Glycerol in the cytosol. anteisopentadecanoyl-cardiolipin synthase (EC 2.7.8.-), encoded by g.25856.CDS.3356 or g.25856.CDS.879.
- 2 Phosphatidylglycerol (14-methyl-hexadecanoyl, anteiso-C17) <-> cardiolipin (14-methyl-hexadecanoyl, anteiso-C17) + Glycerol in the cytosol. anteisoheptadecanoyl-cardiolipin synthase (EC 2.7.8.-), encoded by g.25856.CDS.879 or g.25856.CDS.3356.
- 2 Phosphatidylglycerol (12-methyltridecanoyl, iso-C14) <-> cardiolipin (12-methyl-tridecanoyl, iso-C14) + Glycerol in the cytosol. isotetradecanoyl-cardiolipin synthase (EC 2.7.8.-), encoded by g.25856.CDS.879 or g.25856.CDS.3356.
- 2 Phosphatidylglycerol (13-methyltetradecanoyl, iso-C15) <-> cardiolipin (13-methyl-tetradecanoyl, iso-C15) + Glycerol in the cytosol. isopentadecanoyl-cardiolipin synthase (EC 2.7.8.-), encoded by g.25856.CDS.879 or g.25856.CDS.3356.
- 2 Phosphatidylglycerol (14-methylpentadecanoyl, iso-C16) <-> cardiolipin (14-methyl-pentadecanoyl, iso-C16) + Glycerol in the cytosol. isohexadecanoyl-cardiolipin synthase (EC 2.7.8.-), encoded by g.25856.CDS.3356 or g.25856.CDS.879.
- 2 Phosphatidylglycerol (15-methyl-hexadecanoyl, iso-C17) <-> cardiolipin (15-methyl-hexadecanoyl, iso-C17) + Glycerol in the cytosol. isoheptadecanoyl-cardiolipin synthase (EC 2.7.8.-), encoded by g.25856.CDS.879 or g.25856.CDS.3356.
- ATP + Glycerol -> ADP + Glycerol 3-phosphate + proton in the cytosol. Glycerol Kinase (EC 2.7.1.30), encoded by g.25856.CDS.2757.
- Dodecanoyl-ACP (n-C12:0ACP) + Glycerol 3-phosphate -> 1-acyl-sn-glycerol 3-phosphate(2-) + acyl carrier protein in the cytosol. glycerol-3-phosphate acyltransferase (C12:0) (EC 2.3.1.15), encoded by (g.25856.CDS.2033) and (g.25856.CDS.4067).
- 1-acyl-sn-glycerol 3-phosphate(2-) + Dodecanoyl-ACP (n-C12:0ACP) -> acyl carrier protein + 1,2-didodecanoyl-sn-glycerol 3-phosphate in the cytosol. 1-tetradecanoyl-sn-glycerol 3-phosphate O-acyltransferase (n-C12:0) (EC 2.3.1.51), encoded by g.25856.CDS.2221.
- CTP + proton + 1,2-didodecanoyl-sn-glycerol 3-phosphate -> CDP-1,2-didodecanoylglycerol + Diphosphate in the cytosol. CDP-diacylglycerol synthetase (n-C12:0) (EC 2.7.7.41), encoded by g.25856.CDS.4133.
- CDP-1,2-didodecanoylglycerol + Glycerol 3-phosphate -> CMP + proton + Phosphatidylglycerophosphate (didodecanoyl, n-C12:0) in the cytosol. Phosphatidylglycerol synthase (n-C12:0) (EC 2.7.8.5), encoded by g.25856.CDS.2267 or g.25856.CDS.4859.
- CDP-1,2-didodecanoylglycerol + L-serine -> CMP + proton + phosphatidylserine (didodecanoyl, n-C12:0) in the cytosol. Phosphatidylserine syntase (n-C12:0) (EC 2.7.8.8), encoded by g.25856.CDS.1123.
- proton + phosphatidylserine (didodecanoyl, n-C12:0) -> Carbon dioxide + phosphatidylethanolamine (didodecanoyl, n-C12:0) in the cytosol. Phosphatidylserine decarboxylase (n-C12:0) (EC 4.1.1.65), encoded by g.25856.CDS.5525.
- 1-acyl-sn-glycerol 3-phosphate(2-) + Water -> laurate + Glycerol 3-phosphate + proton in the cytosol. Lysophospholipase L1 (2-acylglycerophosphotidate, n-C12:0) (EC 3.1.1.5), encoded by g.25856.CDS.3371.
- Glycerol 3-phosphate + Myristoyl-ACP (n-C14:0ACP) -> 1-tetradecanoyl-sn-glycerol 3-phosphate + acyl carrier protein in the cytosol. glycerol-3-phosphate acyltransferase (C14:0) (EC 2.3.1.15), encoded by (g.25856.CDS.2033) and (g.25856.CDS.4067).
- 1-tetradecanoyl-sn-glycerol 3-phosphate + Myristoyl-ACP (n-C14:0ACP) -> acyl carrier protein + 1,2-ditetradecanoyl-sn-glycerol 3-phosphate in the cytosol. 1-tetradecanoyl-sn-glycerol 3-phosphate O-acyltransferase (n-C14:0) (EC 2.3.1.51), encoded by g.25856.CDS.2221.
- 1-tetradecanoyl-sn-glycerol 3-phosphate + Water -> Glycerol 3-phosphate + proton + tetradecanoate (n-C14:0) in the cytosol. Lysophospholipase L1 (2-acylglycerophosphotidate, n-C14:0) (EC 3.1.1.5), encoded by g.25856.CDS.3371.
- Glycerol 3-phosphate + cis-tetradec-7-enoyl-[acyl-carrier protein] (n-C14:1) -> 1-tetradec-7-enoyl-sn-glycerol 3-phosphate + acyl carrier protein in the cytosol. glycerol-3-phosphate acyltransferase (C14:1) (EC 2.3.1.15), encoded by (g.25856.CDS.4067) and (g.25856.CDS.2033).
- 1-tetradec-7-enoyl-sn-glycerol 3-phosphate + cis-tetradec-7-enoyl-[acyl-carrier protein] (n-C14:1) -> acyl carrier protein + 1,2-ditetradec-7-enoyl-sn-glycerol 3-phosphate in the cytosol. 1-tetradec-7-enoyl-sn-glycerol 3-phosphate O-acyltransferase (n-C14:1) (EC 2.3.1.51), encoded by g.25856.CDS.2221.
- CTP + proton + 1,2-ditetradec-7-enoyl-sn-glycerol 3-phosphate -> CDP-1,2-ditetradec-7-enoylglycerol + Diphosphate in the cytosol. CDP-diacylglycerol synthetase (n-C14:1) (EC 2.7.7.41), encoded by g.25856.CDS.4133.
- CDP-1,2-ditetradec-7-enoylglycerol + Glycerol 3-phosphate -> CMP + proton + Phosphatidylglycerophosphate (ditetradec-7-enoyl, n-C14:1) in the cytosol. Phosphatidylglycerol synthase (n-C14:1) (EC 2.7.8.5), encoded by g.25856.CDS.4859 or g.25856.CDS.2267.
- CDP-1,2-ditetradec-7-enoylglycerol + L-serine -> CMP + proton + phosphatidylserine (ditetradec-7-enoyl, n-C14:1) in the cytosol. Phosphatidylserine syntase (n-C14:1) (EC 2.7.8.8), encoded by g.25856.CDS.1123.
- proton + phosphatidylserine (ditetradec-7-enoyl, n-C14:1) -> Carbon dioxide + phosphatidylethanolamine (ditetradec-7-enoyl, n-C14:1) in the cytosol. Phosphatidylserine decarboxylase (n-C14:1) (EC 4.1.1.65), encoded by g.25856.CDS.5525.
- 1-tetradec-7-enoyl-sn-glycerol 3-phosphate + Water -> Glycerol 3-phosphate + proton + tetradecenoate (n-C14:1) in the cytosol. Lysophospholipase L1 (2-acylglycerophosphotidate, n-C14:1) (EC 3.1.1.5), encoded by g.25856.CDS.3371.
- Glycerol 3-phosphate + Palmitoyl-ACP (n-C16:0ACP) -> 1-hexadecanoyl-sn-glycerol 3-phosphate + acyl carrier protein in the cytosol. glycerol-3-phosphate acyltransferase (C16:0) (EC 2.3.1.15), encoded by (g.25856.CDS.4067) and (g.25856.CDS.2033).
- 1-hexadecanoyl-sn-glycerol 3-phosphate + Palmitoyl-CoA (n-C16:0CoA) -> Coenzyme A + 1,2-dihexadecanoyl-sn-glycerol 3-phosphate in the cytosol. palmitoyl-1-acylglycerol-3-phosphate O-acyltransferase (EC 2.3.1.51), encoded by g.25856.CDS.2221.
- CTP + proton + 1,2-dihexadecanoyl-sn-glycerol 3-phosphate -> CDP-1,2-dihexadecanoylglycerol + Diphosphate in the cytosol. CDP-diacylglycerol synthetase (n-C16:0) (EC 2.7.7.41), encoded by g.25856.CDS.4133.
- CDP-1,2-dihexadecanoylglycerol + Glycerol 3-phosphate -> CMP + proton + Phosphatidylglycerophosphate (dihexadecanoyl, n-C16:0) in the cytosol. Phosphatidylglycerol synthase (n-C16:0) (EC 2.7.8.5), encoded by g.25856.CDS.2267 or g.25856.CDS.4859.
- CDP-1,2-dihexadecanoylglycerol + L-serine -> CMP + proton + phosphatidylserine (dihexadecanoyl, n-C16:0) in the cytosol. Phosphatidylserine syntase (n-C16:0) (EC 2.7.8.8), encoded by g.25856.CDS.1123.
- proton + phosphatidylserine (dihexadecanoyl, n-C16:0) -> Carbon dioxide + phosphatidylethanolamine (dihexadecanoyl, n-C16:0) in the cytosol. Phosphatidylserine decarboxylase (n-C16:0) (EC 4.1.1.65), encoded by g.25856.CDS.5525.
- 1-hexadecanoyl-sn-glycerol 3-phosphate + Palmitoyl-ACP (n-C16:0ACP) -> acyl carrier protein + 1,2-dihexadecanoyl-sn-glycerol 3-phosphate in the cytosol. 1-hexadecanoyl-sn-glycerol 3-phosphate O-acyltransferase (n-C16:0) (EC 2.3.1.51), encoded by g.25856.CDS.2221.
- 1-hexadecanoyl-sn-glycerol 3-phosphate + Water -> Glycerol 3-phosphate + proton + Hexadecanoate (n-C16:0) in the cytosol. Lysophospholipase L1 (2-acylglycerophosphotidate, n-C16:0) (EC 3.1.1.5), encoded by g.25856.CDS.3371.
- Glycerol 3-phosphate + cis-hexadec-9-enoyl-[acyl-carrier protein] (n-C16:1) -> 1-hexadec-9-enoyl-sn-glycerol 3-phosphate + acyl carrier protein in the cytosol. glycerol-3-phosphate acyltransferase (C16:1) (EC 2.3.1.15), encoded by (g.25856.CDS.2033) and (g.25856.CDS.4067).
- 1-hexadec-9-enoyl-sn-glycerol 3-phosphate + cis-hexadec-9-enoyl-[acyl-carrier protein] (n-C16:1) -> acyl carrier protein + 1,2-dihexadec-9-enoyl-sn-glycerol 3-phosphate in the cytosol. 1-hexadec-7-enoyl-sn-glycerol 3-phosphate O-acyltransferase (n-C16:1) (EC 2.3.1.51), encoded by g.25856.CDS.2221.
- CTP + proton + 1,2-dihexadec-9-enoyl-sn-glycerol 3-phosphate -> CDP-1,2-dihexadec-9-enoylglycerol + Diphosphate in the cytosol. CDP-diacylglycerol synthetase (n-C16:1) (EC 2.7.7.41), encoded by g.25856.CDS.4133.
- CDP-1,2-dihexadec-9-enoylglycerol + Glycerol 3-phosphate -> CMP + proton + Phosphatidylglycerophosphate (dihexadec-9-enoyl, n-C16:1) in the cytosol. Phosphatidylglycerol synthase (n-C16:1) (EC 2.7.8.5), encoded by g.25856.CDS.2267 or g.25856.CDS.4859.
- CDP-1,2-dihexadec-9-enoylglycerol + L-serine -> CMP + proton + phosphatidylserine (dihexadec-9-enoyl, n-C16:1) in the cytosol. Phosphatidylserine syntase (n-C16:1) (EC 2.7.8.8), encoded by g.25856.CDS.1123.
- proton + phosphatidylserine (dihexadec-9-enoyl, n-C16:1) -> Carbon dioxide + phosphatidylethanolamine (dihexadec-9enoyl, n-C16:1) in the cytosol. Phosphatidylserine decarboxylase (n-C16:1) (EC 4.1.1.65), encoded by g.25856.CDS.5525.
- 1-hexadec-9-enoyl-sn-glycerol 3-phosphate + Water -> Glycerol 3-phosphate + proton + Hexadecenoate (n-C16:1) in the cytosol. Lysophospholipase L1 (2-acylglycerophosphotidate, n-C16:1) (EC 3.1.1.5), encoded by g.25856.CDS.3371.
- Glycerol 3-phosphate + Octadecanoyl-ACP (n-C18:0ACP) -> 1-octadecanoyl-sn-glycerol 3-phosphate + acyl carrier protein in the cytosol. glycerol-3-phosphate acyltransferase (C18:0) (EC 2.3.1.15), encoded by (g.25856.CDS.2033) and (g.25856.CDS.4067).
- 1-octadecanoyl-sn-glycerol 3-phosphate + Octadecanoyl-ACP (n-C18:0ACP) -> acyl carrier protein + 1,2-dioctadecanoyl-sn-glycerol 3-phosphate in the cytosol. 1-octadecanoyl-sn-glycerol 3-phosphate O-acyltransferase (n-C18:0) (EC 2.3.1.51), encoded by g.25856.CDS.2221.
- 1-octadecanoyl-sn-glycerol 3-phosphate + Water -> Glycerol 3-phosphate + proton + octadecanoate (n-C18:0) in the cytosol. Lysophospholipase L1 (2-acylglycerophosphotidate, n-C18:0) (EC 3.1.1.5), encoded by g.25856.CDS.3371.
- Glycerol 3-phosphate + cis-octadec-11-enoyl-[acyl-carrier protein] (n-C18:1) -> 1-octadec-11-enoyl-sn-glycerol 3-phosphate + acyl carrier protein in the cytosol. glycerol-3-phosphate acyltransferase (C18:1) (EC 2.3.1.15), encoded by (g.25856.CDS.2033) and (g.25856.CDS.4067).
- 1-octadec-11-enoyl-sn-glycerol 3-phosphate + cis-octadec-11-enoyl-[acyl-carrier protein] (n-C18:1) -> acyl carrier protein + 1,2-dioctadec-11-enoyl-sn-glycerol 3-phosphate in the cytosol. 1-octadec-7-enoyl-sn-glycerol 3-phosphate O-acyltransferase (n-C18:1) (EC 2.3.1.51), encoded by g.25856.CDS.2221.
- CTP + proton + 1,2-dioctadec-11-enoyl-sn-glycerol 3-phosphate -> CDP-1,2-dioctadec-11-enoylglycerol + Diphosphate in the cytosol. CDP-diacylglycerol synthetase (n-C18:1) (EC 2.7.7.41), encoded by g.25856.CDS.4133.
- CDP-1,2-dioctadec-11-enoylglycerol + Glycerol 3-phosphate -> CMP + proton + Phosphatidylglycerophosphate (dioctadec-11-enoyl, n-C18:1) in the cytosol. Phosphatidylglycerol synthase (n-C18:1) (EC 2.7.8.5), encoded by g.25856.CDS.4859 or g.25856.CDS.2267.
- CDP-1,2-dioctadec-11-enoylglycerol + L-serine -> CMP + proton + phosphatidylserine (dioctadec-11-enoyl, n-C18:1) in the cytosol. Phosphatidylserine syntase (n-C18:1) (EC 2.7.8.8), encoded by g.25856.CDS.1123.
- proton + phosphatidylserine (dioctadec-11-enoyl, n-C18:1) -> Carbon dioxide + phosphatidylethanolamine (dioctadec-11-enoyl, n-C18:1) in the cytosol. Phosphatidylserine decarboxylase (n-C18:1) (EC 4.1.1.65), encoded by g.25856.CDS.5525.
- 1-octadec-11-enoyl-sn-glycerol 3-phosphate + Water -> Glycerol 3-phosphate + proton + octadecenoate (n-C18:1) in the cytosol. Lysophospholipase L1 (2-acylglycerophosphotidate, n-C18:1) (EC 3.1.1.5), encoded by g.25856.CDS.3371.
- fa4coa,Anteiso-C15:0 CoA Anteisopentadecanoyl-CoA + Glycerol 3-phosphate + proton -> 1-anteisopentadecanoyl-sn-glycerol 3-phosphate (12-methyl-tetradecanoyl, anteiso-C15) + Coenzyme A in the cytosol. anteisopentadecanoyl-glycerol-3-phosphate O-acyltransferase (EC 2.3.1.15), encoded by (g.25856.CDS.4067) and (g.25856.CDS.2033).
- 1-anteisopentadecanoyl-sn-glycerol 3-phosphate (12-methyl-tetradecanoyl, anteiso-C15) + fa4coa,Anteiso-C15:0 CoA Anteisopentadecanoyl-CoA -> Coenzyme A + proton + 1,2-dianteisopentadecanoyl-sn-glycerol 3-phosphate (12-methyl-tetradecanoyl, anteiso-C15) in the cytosol. anteisopentadecanoyl-1-acylglycerol-3-phosphate O-acyltransferase (EC 2.3.1.51), encoded by g.25856.CDS.2221.
- CTP + proton + 1,2-dianteisopentadecanoyl-sn-glycerol 3-phosphate (12-methyl-tetradecanoyl, anteiso-C15) -> CDP-1,2-dianteisopentadecanoylglycerol (12-methyl-tetradecanoyl, anteiso-C15) + Diphosphate in the cytosol. anteisopentadecanoyl-phosphatidate cytidylyltransferase (EC 2.7.7.41), encoded by g.25856.CDS.4133.
- CDP-1,2-dianteisopentadecanoylglycerol (12-methyl-tetradecanoyl, anteiso-C15) + Glycerol 3-phosphate -> CMP + proton + Phosphatidylglycerophosphate (12-methyl-tetradecanoyl, anteiso-C15) in the cytosol. anteisopentadecanoyl-CDPdiacylglycerolsn-glycerol-3-phosphate 3-phosphatidyltransferase (EC 2.7.8.5), encoded by g.25856.CDS.4859 or g.25856.CDS.2267.
- CDP-1,2-dianteisopentadecanoylglycerol (12-methyl-tetradecanoyl, anteiso-C15) + L-serine -> CMP + proton + Phosphatidylserine (12-methyl-tetradecanoyl, anteiso-C15) in the cytosol. anteisopentadecanoyl-CDPdiacylglycerol-serine O-phosphatidyltransferase (EC 2.7.8.8), encoded by g.25856.CDS.1123.
- proton + Phosphatidylserine (12-methyl-tetradecanoyl, anteiso-C15) -> Carbon dioxide + Phosphatidylethanolamine (12-methyl-tetradecanoyl, anteiso-C15) in the cytosol. anteisopentadecanoyl-phosphatidylserine decarboxylase (EC 4.1.1.65), encoded by g.25856.CDS.5525.
- fa12coa,Anteiso-C17:0 CoA Anteisoheptadecanoyl-CoA + Glycerol 3-phosphate -> 1-anteisoheptadecanoyl-sn-glycerol 3-phosphate (14-methyl-hexadecanoyl, anteiso-C17) + Coenzyme A in the cytosol. anteisoheptadecanoyl-glycerol-3-phosphate O-acyltransferase (EC 2.3.1.15), encoded by (g.25856.CDS.2033) and (g.25856.CDS.4067).
- 1-anteisoheptadecanoyl-sn-glycerol 3-phosphate (14-methyl-hexadecanoyl, anteiso-C17) + fa12coa,Anteiso-C17:0 CoA Anteisoheptadecanoyl-CoA -> Coenzyme A + 1,2-dianteisoheptadecanoyl-sn-glycerol 3-phosphate (14-methyl-hexadecanoyl, anteiso-C17) in the cytosol. anteisoheptadecanoyl-1-acylglycerol-3-phosphate O-acyltransferase (EC 2.3.1.51), encoded by g.25856.CDS.2221.
- CTP + proton + 1,2-dianteisoheptadecanoyl-sn-glycerol 3-phosphate (14-methyl-hexadecanoyl, anteiso-C17) -> CDP-1,2-dianteisoheptadecanoylglycerol (14-methyl-hexadecanoyl, anteiso-C17) + Diphosphate in the cytosol. anteisoheptadecanoyl-phosphatidate cytidylyltransferase (EC 2.7.7.41), encoded by g.25856.CDS.4133.
- CDP-1,2-dianteisoheptadecanoylglycerol (14-methyl-hexadecanoyl, anteiso-C17) + Glycerol 3-phosphate -> CMP + proton + Phosphatidylglycerophosphate (14-methyl-hexadecanoyl, anteiso-C17) in the cytosol. anteisoheptadecanoyl-CDPdiacylglycerolsn-glycerol-3-phosphate 3-phosphatidyltransferase (EC 2.7.8.5), encoded by g.25856.CDS.2267 or g.25856.CDS.4859.
- Water + Phosphatidylglycerophosphate (14-methyl-hexadecanoyl, anteiso-C17) -> Phosphatidylglycerol (14-methyl-hexadecanoyl, anteiso-C17) + hydrogenphosphate in the cytosol. anteisoheptadecanoyl-Phosphatidylglycerophosphate phosphohydrolase (EC 3.1.3.27), no gene assigned.
- CDP-1,2-dianteisoheptadecanoylglycerol (14-methyl-hexadecanoyl, anteiso-C17) + L-serine -> CMP + proton + Phosphatidylserine (14-methyl-hexadecanoyl, anteiso-C17) in the cytosol. anteisoheptadecanoyl-CDPdiacylglycerol-serine O-phosphatidyltransferase (EC 2.7.8.8), encoded by g.25856.CDS.1123.
- proton + Phosphatidylserine (14-methyl-hexadecanoyl, anteiso-C17) -> Carbon dioxide + Phosphatidylethanolamine (14-methyl-hexadecanoyl, anteiso-C17) in the cytosol. anteisoheptadecanoyl-phosphatidylserine decarboxylase (EC 4.1.1.65), encoded by g.25856.CDS.5525.
- Water + 1,2-dianteisoheptadecanoyl-sn-glycerol 3-phosphate (14-methyl-hexadecanoyl, anteiso-C17) -> 1,2-Dianteisoheptadecanoyl-sn-glycerol + hydrogenphosphate in the cytosol. anteisoheptadecanoyl-phosphatidic acid phosphatase (EC 3.1.3.4), no gene assigned.
- 1,2-Dianteisoheptadecanoyl-sn-glycerol + UDPglucose <-> proton + Monoglucosyl-1,2 dianteisoheptadecanoylglycerol + UDP in the cytosol. anteisoheptadecanoyl-UDP-glucosyltransferase (monoglucosyl), no gene assigned.
- Monoglucosyl-1,2 dianteisoheptadecanoylglycerol + UDPglucose <-> Diglucosyl-1,2 dianteisoheptadecanoylglycerol + proton + UDP in the cytosol. anteisoheptadecanoyl-UDP-glucosyltransferase (diglucosyl), no gene assigned.